# MicroRNAs in cancer - Macaca mulatta (rhesus monkey)
KEGG pathway mcc05206
Organism: Macaca mulatta (rhesus monkey) (Eukaryotes > Animals > Mammals > Primates)
Genes are placed on KEGG's reference pathway by orthology. The organism may not use every step.
Class: Human Diseases > Cancer: overview

MicroRNA (miRNA) is a cluster of small non-encoding RNA molecules of 21 - 23 nucleotides in length, which controls gene expression post-transcriptionally either via the degradation of target mRNAs or the inhibition of protein translation. Using high-throughput profiling, dysregulation of miRNAs has been widely observed in different stages of cancer. The upregulation (overexpression) of specific miRNAs could lead to the repression of tumor suppressor gene expression, and conversely the downregulation of specific miRNAs could result in an increase of oncogene expression; both these situations induce subsequent malignant effects on cell proliferation, differentiation, and apoptosis that lead to tumor growth and progress. The miRNA signatures of cancer observed in various studies differ significantly. These inconsistencies occur due to the differences in the study populations and methodologies used. This pathway map shows the summarized results from various studies in 9 cancers, each of which is presented in a review article.

Interactions and regulation (reference wiring, genes placed by orthology):
* Key: -> activation, -| inhibition, => induced expression, =| repressed expression, --- binding, -+- dissociation, ..> indirect effect, -/- lost interaction, ... state change.
* MIR145 -| EGFR; IRS1
* MIR17 group (MIR17, MIR18A, MIR18B, MIR19A, MIR19B-2, MIR20A, MIR20B, MIR92A-2) -| PTEN
* MIR221 -| CDKN1B
* MIR222 -| CDKN1B
* MIRLET7A-2 group (MIRLET7A-2, MIRLET7C, MIRLET7D, MIRLET7F-1, MIRLET7F-2, MIR98, MIRLET7B, MIRLET7G, MIRLET7A-3, MIRLET7I, MIRLET7A-1, MIRLET7E) -| KRAS; CDK6; CDC25A/CDC25B/CDC25C; HMGA2; MIR107
* MIR15A group (MIR15A, MIR15B, MIR16-1, MIR16-2) -| CCND1 group (CCND1, CCND2, CCNE2, CCNE1)
* MIR10B/MIR10A -| HOXD10
* MIR21 -| PTEN
* MIR221 -| DDIT4; BMF
* MIR224 -| PAK4; MMP9
* MIR135A-1/MIR135B/MIR135A-2 -| APC/APC2
* MIR21 -| PDCD4
* MIR126 -| PIK3R1/PIK3R3/PIK3R2
* MIR18A/MIR18B -| KRAS
* MIR126 -| CRKL/CRK
* MIR1-1/MIR1-2 -| HDAC4/HDAC5; FOXP1; PIM1; MET
* MIR21 -| SPRY2
* MIR143 -| KRAS; DNMT3A; MAPK7
* MIR126 -| PIK3CA/PIK3CD/PIK3CB
* MIR34A/MIR34C/MIR34B -| MET
* MIR200A/MIR200C -| ZEB1
* MIR221 -| PTEN
* MIR222 -| PTEN
* MIR29A group (MIR29A, MIR29B-1, MIR29C, MIR29B-2) -| DNMT3A/DNMT3B
* MIR133A/MIR133B/MIR133C -| MCL1; PABPN1
* MIR21 -| HNRNPK; TP63
* MIR124A-2/MIR124A-1 -| CDK6
* MIR137 -| CDK6
* MIR126 -| VEGFA
* MIR122A -| SLC7A1; CCNG1; HMOX1
* MIR152 -| DNMT1
* MIR26A-2/MIR26A-1/MIR26B -| PTEN
* MIR34A/MIR34C/MIR34B -| CDK6
* MIR128A/MIR128B -| E2F3
* MIR15A/MIR15B -| CCNE2/CCNE1
* MIR7-1/MIR7-2/MIR7-3 -| EGFR; IRS2
* MIR221 -| TIMP3
* MIR222 -| TIMP3
* MIR141 -| TGFB2
* MIR183 -| EZR
* MIR125B-1/MIR125A/MIR125B-2 -| EGFR
* MIR223 -| STMN1
* MIRLET7A-2 group -| STAT3; MYC; CASP3; HRAS/KRAS/NRAS
* MIR21 -| RECK; TIMP3
* MIR146A -| MMP16
* MIR34A/MIR34C/MIR34B -| NOTCH1 group (NOTCH1, NOTCH2, NOTCH3, NOTCH4)
* MIR128A/MIR128B -| BMI1
* MIR200A/MIR200C -| BMI1; ZEB2; ZFPM2
* MIRLET7A-2 group -| IGF2BP1; TRIM71
* MIR10B/MIR10A -| RASSF1; MAPK1/MAPK3; PRKCA/PRKCB/PRKCG; GRB2; FGFR3
* MIR99A/MIR99B -| FGFR3
* MIR100 -| FGFR3
* MIR29A group -| FGFR3; PDGFRA
* MIR101-1/MIR101-2 -| PLCG1/PLCG2; FGFR3
* MIR20A/MIR20B -| E2F1; E2F2; E2F3
* MIR449A/MIR449B -| HDAC2/HDAC1
* MIR101-1/MIR101-2 -| EZH2
* MIR23A/MIR23B -| GLS/GLS2
* MIR34A/MIR34C/MIR34B -| SIRT1
* MIR181A-2 group (MIR181A-2, MIR181C, MIR181B-2, MIR181D, MIR181B-1, MIR181A-1) -| ATM
* MIR155 -| SOCS1
* MIR30A group (MIR30A, MIR30C-1, MIR30D, MIR30E, MIR30B, MIR30C-2) -| ITGB3; UBE2I
* MIR214 -| PTEN
* MIR23A/MIR23B -| MAPK1/MAPK3; FGFR3
* MIR125B-1/MIR125A/MIR125B-2 -| FGFR3; KRAS
* MIR145 -| FGFR3; PRKCA/PRKCB/PRKCG
* MIR195 -| FGFR3; RAF1; PRKCA/PRKCB/PRKCG; MAP2K1/MAP2K2; MAPK1/MAPK3; SOS2/SOS1; GRB2
* MIR7-1/MIR7-2/MIR7-3 -| PRKCA/PRKCB/PRKCG; SHC1
* MIR106B/MIR106A -| CDKN1A; E2F1
* MIR32 -| BCL2L11
* MIR15A/MIR15B -| BCL2; CCND1; WNT3A/WNT3
* MIR330 -| E2F1
* MIR373 -| CD44
* MIR520A/MIR520G -| CD44
* MIR103-2/MIR103-1 -| DICER1
* MIR107 -| DICER1
* MIR335 -| SOX4; TNC group (TNC, TNN, TNR, TNXB)
* MIR146A -| BRCA1
* MIR20A/MIR20B -| CDKN1A
* MIR125B-1/MIR125A/MIR125B-2 -| ERBB2
* MIR103-2/MIR103-1 -| RPS6KA5; PRKCA/PRKCB/PRKCG; FGFR3
* MIR30A group -| PRKCA/PRKCB/PRKCG; PLCG1/PLCG2; PDGFA
* MIR129-1/MIR129-2 -| PRKCA/PRKCB/PRKCG; GRB2; SHC4
* MIR143 -| PRKCA/PRKCB/PRKCG; SOS2/SOS1; PDGFB; PDGFRB; RAF1
* MIR331 -| CDCA5; KIF23; ERBB2
* MIR21 -| TPM1; SERPINB5
* MIR31 -| FZD3; ITGA5; RDX; RHOA
* MIR210 -| E2F3
* MIR19A/MIR19B-2 -| THBS1
* MIR9-1/MIR9-2 -| NFKB1
* MIR199A-2/MIR199A-1 -| IKBKB; PTGS2
* MIR21 -| ATM
* MIR30A group -| ATM; TP53
* MIR21 -| MARCKS; BMPR2
* MIR146A -| ROCK1
* MIR205 -| ZEB2; ERBB3; PRKCE
* MIR193B -| PLAU
* MIR451 -| ABCB1
* MIR345 -| ABCC1
* MIR223 -| TP53
* MIR10B/MIR10A -| ATM; MDM2/MDM4
* MIR125B-1/MIR125A/MIR125B-2 -| CDKN2A; TP53
* MIR143 -| ATM; TP53
* MIR125B-1/MIR125A/MIR125B-2 -| BAK1/114675515 [BAK]
* MIR126 -| SLC45A3
* MIR17 -| VIM
* MIR7-1/MIR7-2/MIR7-3 -| ABCC1
* MIR221 -| ATM; MDM2
* MIR129-1/MIR129-2 -| MDM4; ATM

Genes:
* MIR141 (100315119): mml-miR-141-5p [K17018]
* MIR125B-1 (100315120): mml-miR-125b-5p [K16993]
* MIR128A (100315121): mml-miR-128a-5p [K17130]
* MIR133A (100315122): mml-miR-133a [K16970]
* MIR145 (100315123): mml-miR-145-5p [K16974]
* MIR21 (100315127): mml-miR-21-5p [K16863]
* MIR29A (100315129): mml-miR-29a-5p [K16995]
* MIR30A (100315130): mml-miR-30a-5p [K17110]
* MIR32 (100315131): mml-miR-32-5p [K17039]
* MIR99A (100315133): mml-miR-99a-5p [K17367]
* MIR101-1 (100315134): mml-miR-101-1-5p [K17129]
* MIR34A (100315136): mml-miR-34a-5p [K16982]
* MIR181A-2 (100315137): mml-miR-181a-5p [K17025]
* MIR181C (100315138): mml-miR-181c-5p [K17025]
* MIR214 (100315140): mml-miR-214-5p [K17151]
* MIR221 (100315142): mml-miR-221-5p [K17010]
* MIR224 (100315143): mml-miR-224-5p [K17042]
* MIR15A (100315145): mml-miR-15a-5p [K16986]
* MIR16-1 (100315146): mml-miR-16-5p [K16988]
* MIR17 (100315147): mml-miR-17-5p [K17002]
* MIR18A (100315148): mml-miR-18a-5p [K17003]
* MIR19A (100315149): mml-miR-19a-5p [K17005]
* MIR194-1 (100315150): mml-miR-194-5p [K17371]
* MIR215 (100315151): mml-miR-215-5p [K17167]
* MIR23A (100315152): mml-miR-23a-5p [K17165]
* MIR106B (100315153): mml-miR-106b-5p [K17034]
* MIR183 (100315155): mml-miR-183-5p [K17116]
* MIR19B-2 (100315156): mml-miR-19b [K17005]
* MIR1-1 (100315168): mml-miR-1-1-5p [K16972]
* MIR1-2 (100315169): mml-miR-1-2-5p [K16972]
* MIRLET7A-2 (100315170): mml-let-7a-5p [K16980]
* MIRLET7C (100315171): mml-let-7c-5p [K16980]
* MIRLET7D (100315172): mml-let-7d [K16980]
* MIRLET7F-1 (100315173): mml-let-7f-5p [K16980]
* MIRLET7F-2 (100315174): mml-let-7f-5p [K16980]
* MIR7-1 (100315175): mml-miR-7 [K17365]
* MIR9-1 (100315176): mml-miR-9-5p [K16977]
* MIR10B (100315178): mml-miR-10b-5p [K16864]
* MIR18B (100315179): mml-miR-18b [K17003]
* MIR23B (100315180): mml-miR-23b-5p [K17165]
* MIR26A-2 (100315181): mml-miR-26a-5p [K16984]
* MIR29B-1 (100315182): mml-miR-29b-1-5p [K16995]
* MIR29C (100315183): mml-miR-29c-5p [K16995]
* MIR30C-1 (100315184): mml-miR-30c-5p [K17110]
* MIR30D (100315185): mml-miR-30d-5p [K17110]
* MIR30E (100315186): mml-miR-30e-5p [K17110]
* MIR34C (100315187): mml-miR-34c-5p [K16982]
* MIR101-2 (100315190): mml-miR-101-2-5p [K17129]
* MIR122A (100315191): mml-miR-122a-5p [K17020]
* MIR124A-2 (100315192): mml-miR-124a-5p [K17126]
* MIR126 (100315193): mml-miR-126 [K16978]
* MIR129-1 (100315194): mml-miR-129-5p [K17368]
* MIR133B (100315196): mml-miR-133b-5p [K16970]
* MIR135A-1 (100315197): mml-miR-135a-5p [K17144]
* MIR135B (100315198): mml-miR-135b-5p [K17144]
* MIR146A (100315202): mml-miR-146a-5p [K17012]
* MIR150 (100315206): mml-miR-150-5p [K17024]
* MIR181B-2 (100315209): mml-miR-181b-5p [K17025]
* MIR181D (100315210): mml-miR-181d [K17025]
* MIR193B (100315215): mml-miR-193b-5p [K17148]
* MIR199A-2 (100315218): mml-miR-199a-5p [K17118]
* MIR206 (100315220): mml-miR-206 [K16973]
* MIR330 (100315237): mml-miR-330-5p [K17373]
* MIR423 (100315260): mml-miR-423-5p [K17376]
* MIR451 (100315266): mml-miR-451 [K17172]
* MIR520A (100315292): mml-miR-520a-5p [K17175]
* MIR615 (100315329): mml-miR-615-5p [K17380]
* MIR625 (100315332): mml-miR-625 [K17381]
* MIR15B (100315379): mml-miR-15b-5p [K16986]
* MIR28 (100315381): mml-miR-28-5p [K17366]
* MIR98 (100315382): mml-miR-98 [K16980]
* MIR181B-1 (100315384): mml-miR-181b-5p [K17025]
* MIR20A (100315385): mml-miR-20a-5p [K17006]
* MIR96 (100315386): mml-miR-96 [K17114]
* MIRLET7B (100315389): mml-let-7b-5p [K16980]
* MIRLET7G (100315390): mml-let-7g-5p [K16980]
* MIR9-2 (100315391): mml-miR-9-5p [K16977]
* MIR29B-2 (100315392): mml-miR-29b-2-5p [K16995]
* MIR99B (100315393): mml-miR-99b-5p [K17367]
* MIR125A (100315394): mml-miR-125a-5p [K16993]
* MIR137 (100315395): mml-miR-137-5p [K17369]
* MIR155 (100315397): mml-miR-155 [K17009]
* MIR200A (100315399): mml-miR-200a-5p [K17015]
* MIR324 (100315402): mml-miR-324-5p [K17152]
* MIR335 (100315403): mml-miR-335-5p [K17033]
* MIR345 (100315404): mml-miR-345 [K17375]
* MIR373 (100315405): mml-miR-373 [K17000]
* MIR449A (100315408): mml-miR-449a-5p [K17377]
* MIR129-2 (100315431): mml-miR-129-5p [K17368]
* MIR30B (100315434): mml-miR-30b-5p [K17110]
* MIR26A-1 (100315436): mml-miR-26a-5p [K16984]
* MIR223 (100315438): mml-miR-223 [K17001]
* MIR25 (100315439): mml-miR-25 [K17038]
* MIRLET7A-3 (100315442): mml-let-7a-5p [K16980]
* MIRLET7I (100315443): mml-let-7i-5p [K16980]
* MIR10A (100315444): mml-miR-10a-5p [K16864]
* MIR34B (100315445): mml-miR-34b [K16982]
* MIR195 (100315450): mml-miR-195-5p [K17029]
* MIR449B (100315457): mml-miR-449b-5p [K17377]
* MIR107 (100315478): mml-miR-107-5p [K17396]
* MIR20B (100315480): mml-miR-20b-5p [K17006]
* MIR200C (100315484): mml-miR-200c-5p [K17015]
* MIR125B-2 (100315486): mml-miR-125b-5p [K16993]
* MIR31 (100315488): mml-miR-31-5p [K17183]
* MIR100 (100315489): mml-miR-100-5p [K17041]
* MIR124A-1 (100315490): mml-miR-124a-5p [K17126]
* MIR199A-1 (100315491): mml-miR-199a [K17118]
* MIR181A-1 (100315493): mml-miR-181a-5p [K17025]
* MIR106A (100315496): mml-miR-106a-5p [K17034]
* MIRLET7A-1 (100315501): mml-let-7a-5p [K16980]
* MIRLET7E (100315502): mml-let-7e-5p [K16980]
* MIR7-2 (100315503): mml-miR-7 [K17365]
* MIR7-3 (100315504): mml-miR-7 [K17365]
* MIR16-2 (100315505): mml-miR-16-5p [K16988]
* MIR26B (100315506): mml-miR-26b-5p [K16984]
* MIR30C-2 (100315507): mml-miR-30c-5p [K17110]
* MIR92A-2 (100315508): mml-miR-92a-5p [K17008]
* MIR103-2 (100315509): mml-miR-103-3p [K16989]
* MIR128B (100315510): mml-miR-128b-5p [K17130]
* MIR143 (100315513): mml-miR-143-5p [K17023]
* MIR152 (100315515): mml-miR-152-5p [K17370]
* MIR192 (100315517): mml-miR-192-5p [K17131]
* MIR203 (100315519): mml-miR-203 [K16975]
* MIR210 (100315520): mml-miR-210-5p [K17178]
* MIR222 (100315522): mml-miR-222-5p [K17011]
* MIR331 (100315525): mml-miR-331-5p [K17374]
* MIR342 (100315526): mml-miR-342-5p [K17132]
* MIR363 (100315527): mml-miR-363-5p [K17036]
* MIR375 (100315529): mml-miR-375 [K16976]
* MIR494 (100315538): mml-miR-494-5p [K17378]
* MIR520G (100315545): mml-miR-520g [K17175]
* MIR135A-2 (100315574): mml-miR-135a-5p [K17144]
* MIR27A (100315576): mml-miR-27a-5p [K17112]
* MIR133C (100315579): mml-miR-133c-5p [K16970]
* MIR194-2 (100315580): mml-miR-194-5p [K17371]
* MIR103-1 (100315593): mml-miR-103-5p [K16989]
* MIR27B (100315596): mml-miR-27b-5p [K17112]
* MIR205 (100315598): mml-miR-205 [K17150]
* ATM (100427400): serine-protein kinase ATM isoform X1 [K04728; EC 2.7.11.1]
* FSCN1 (100430727): fascin [K23551]
* BMI1 (106992288): polycomb complex protein BMI-1 [K11459]
* MTOR (106992736): serine/threonine-protein kinase mTOR [K07203; EC 2.7.11.1]
* 114675515: bcl-2 homologous antagonist/killer-like [K14021]
* PIM1 (114677751): LOW QUALITY PROTEIN: serine/threonine-protein kinase pim-1 [K04702; EC 2.7.11.1]
* STAT3 (574128): signal transducer and activator of transcription 3 isoform X1 [K04692]
* VEGFA (574209): vascular endothelial growth factor A isoform 1 precursor [K05448]
* ABCB1 (574235): multidrug resistance protein 1 [K05658; EC 7.6.2.2]
* ITGA5 (574315): integrin alpha-5 [K06484]
* CCND1 (574320): G1/S-specific cyclin-D1 [K04503]
* DNMT1 (574321): DNA (cytosine-5)-methyltransferase 1 isoform X4 [K00558; EC 2.1.1.37]
* TIMP3 (574381): metalloproteinase inhibitor 3 precursor [K16866]
* EGFR (613027): epidermal growth factor receptor isoform X1 [K04361; EC 2.7.10.1]
* APC (693443): adenomatous polyposis coli protein isoform X1 [K02085]
* GLS (693520): glutaminase kidney isoform, mitochondrial isoform X1 [K01425; EC 3.5.1.2]
* RECK (694043): reversion-inducing cysteine-rich protein with Kazal motifs isoform X1 [K17461]
* MARCKS (694077): myristoylated alanine-rich C-kinase substrate isoform X1 [K12561]
* CASP3 (694473): caspase-3 [K02187; EC 3.4.22.56]
* MYC (694626): myc proto-oncogene protein [K04377]
* HDAC2 (694662): histone deacetylase 2 [K06067; EC 3.5.1.98]
* RAF1 (694725): RAF proto-oncogene serine/threonine-protein kinase [K04366; EC 2.7.11.1]
* FOXP1 (694726): forkhead box protein P1 [K23582]
* DNMT3A (694822): DNA (cytosine-5)-methyltransferase 3A isoform X1 [K17398; EC 2.1.1.37]
* MMP16 (695120): matrix metalloproteinase-16 [K07996; EC 3.4.24.-]
* KIF23 (695229): kinesin-like protein KIF23 isoform X2 [K17387]
* PDCD4 (695345): programmed cell death protein 4 [K16865]
* SIRT1 (695682): NAD-dependent protein deacetylase sirtuin-1 isoform X1 [K11411; EC 2.3.1.286]
* WNT3A (696200): protein Wnt-3a [K00312]
* ZFPM2 (696568): zinc finger protein ZFPM2 isoform X1 [K17442]
* CRKL (696584): crk-like protein [K04438]
* PAK4 (696676): serine/threonine-protein kinase PAK 4 isoform X1 [K05734; EC 2.7.11.1]
* PDGFRA (697002): platelet-derived growth factor receptor alpha [K04363; EC 2.7.10.1]
* PLCG1 (697069): 1-phosphatidylinositol 4,5-bisphosphate phosphodiesterase gamma-1 isoform X1 [K01116; EC 3.1.4.11]
* BCL2L11 (697082): bcl-2-like protein 11 isoform X1 [K16341]
* CDKN1B (697188): cyclin-dependent kinase inhibitor 1B [K06624]
* SLC45A3 (697420): solute carrier family 45 member 3 [K15379]
* ERBB2 (697573): receptor tyrosine-protein kinase erbB-2 isoform X1 [K05083; EC 2.7.10.1]
* CCNG1 (697738): cyclin-G1 [K10145]
* ROCK1 (698223): rho-associated protein kinase 1 [K04514; EC 2.7.11.39]
* IGF2BP1 (698462): insulin-like growth factor 2 mRNA-binding protein 1 [K17391]
* IRS2 (698536): insulin receptor substrate 2 [K07187]
* MAPK1 (698569): mitogen-activated protein kinase 1 [K04371; EC 2.7.11.24]
* HRAS (698830): GTPase HRas [K02833]
* CYP24A1 (698937): 1,25-dihydroxyvitamin D(3) 24-hydroxylase, mitochondrial [K07436; EC 1.14.15.16]
* PIK3R1 (698996): phosphatidylinositol 3-kinase regulatory subunit alpha [K02649]
* MDM4 (699563): protein Mdm4 isoform X1 [K10127]
* RPS6KA5 (699798): ribosomal protein S6 kinase alpha-5 isoform X1 [K04445; EC 2.7.11.1]
* HOXD10 (700318): homeobox protein Hox-D10 [K09295]
* CCNE2 (700382): G1/S-specific cyclin-E2 isoform X2 [K06626]
* CCNE1 (700589): G1/S-specific cyclin-E1 isoform X1 [K06626]
* SERPINB5 (700713): serpin B5 [K10139]
* ZEB1 (701157): zinc finger E-box-binding homeobox 1 isoform X1 [K09299]
* CRK (701185): adapter molecule crk isoform X1 [K04438]
* PRKCB (701195): protein kinase C beta type [K19662; EC 2.7.11.13]
* CDK6 (701822): cyclin-dependent kinase 6 [K02091; EC 2.7.11.22]
* GRB2 (702041): growth factor receptor-bound protein 2 [K04364]
* SPRY2 (702103): protein sprouty homolog 2 [K17383]
* RASSF1 (702385): ras association domain-containing protein 1 isoform X1 [K09850]
* DICER1 (702516): endoribonuclease Dicer [K11592; EC 3.1.26.-]
* TNC (702720): tenascin isoform X1 [K06252]
* MAPK7 (702837): mitogen-activated protein kinase 7 isoform X4 [K04464; EC 2.7.11.24]
* PDGFB (703173): platelet-derived growth factor subunit B [K17386]
* TP63 (703997): tumor protein 63 isoform X6 [K10149]
* BMPR2 (704088): bone morphogenetic protein receptor type-2 precursor [K04671; EC 2.7.11.30]
* CREBBP (704331): CREB-binding protein [K04498; EC 2.3.1.48]
* EFNA5 (704351): ephrin-A5 precursor [K05462]
* MET (704562): hepatocyte growth factor receptor precursor [K05099; EC 2.7.10.1]
* IKBKB (704683): inhibitor of nuclear factor kappa-B kinase subunit beta [K07209; EC 2.7.11.10]
* EZR (704716): ezrin isoform X1 [K08007]
* PTEN (705121): phosphatidylinositol 3,4,5-trisphosphate 3-phosphatase and dual-specificity protein phosphatase PTEN [K01110; EC 3.1.3.16, 3.1.3.48, 3.1.3.67]
* TPM1 (705236): tropomyosin alpha-1 chain isoform X8 [K10373]
* VIM (705289): vimentin [K07606]
* TRIM71 (705341): E3 ubiquitin-protein ligase TRIM71 [K12035; EC 2.3.2.27]
* THBS1 (705413): thrombospondin-1 [K16857]
* ZEB2 (705439): zinc finger E-box-binding homeobox 2 isoform X1 [K23560]
* SOS2 (705601): son of sevenless homolog 2 [K03099]
* PLAU (705853): urokinase-type plasminogen activator isoform X1 [K01348; EC 3.4.21.73]
* BMF (706239): LOW QUALITY PROTEIN: bcl-2-modifying factor [K17460]
* EP300 (706258): histone acetyltransferase p300 [K04498; EC 2.3.1.48]
* RHOA (706455): transforming protein RhoA [K04513]
* SOX4 (706531): transcription factor SOX-4 [K23581]
* BAK1 (706534): bcl-2 homologous antagonist/killer [K14021]
* PIK3R3 (707310): phosphatidylinositol 3-kinase regulatory subunit gamma [K02649]
* APC2 (707345): adenomatous polyposis coli protein 2 isoform X1 [K02085]
* BCL2 (707407): apoptosis regulator Bcl-2 [K02161]
* MCL1 (707539): induced myeloid leukemia cell differentiation protein Mcl-1 [K02539]
* TGFB2 (707540): transforming growth factor beta-2 precursor [K13376]
* PDGFA (707725): platelet-derived growth factor subunit A isoform X1 [K04359]
* IRS1 (707870): insulin receptor substrate 1 [K16172]
* KRAS (707977): GTPase KRas [K07827]
* MMP9 (708084): matrix metalloproteinase-9 precursor [K01403; EC 3.4.24.35]
* HDAC1 (708441): histone deacetylase 1 isoform X1 [K06067; EC 3.5.1.98]
* TNN (708587): tenascin-N isoform X1 [K06252]
* TNR (708707): tenascin-R [K06252]
* MAPK3 (708938): mitogen-activated protein kinase 3 isoform X1 [K04371; EC 2.7.11.24]
* RDX (709018): radixin isoform X2 [K05762]
* EZH2 (709075): histone-lysine N-methyltransferase EZH2 [K11430; EC 2.1.1.356]
* NRAS (709089): GTPase NRas [K07828]
* HNRNPK (709112): heterogeneous nuclear ribonucleoprotein K [K12886]
* NOTCH1 (709947): neurogenic locus notch homolog protein 1 [K02599]
* PIK3CA (709959): phosphatidylinositol 4,5-bisphosphate 3-kinase catalytic subunit alpha isoform [K00922; EC 2.7.1.153]
* CDKN2A (709988): cyclin-dependent kinase inhibitor 2A [K06621]
* E2F2 (710200): transcription factor E2F2 [K09389]
* NFKB1 (710324): nuclear factor NF-kappa-B p105 subunit [K02580]
* CCND2 (710379): G1/S-specific cyclin-D2 [K10151]
* CYP1B1 (710385): cytochrome P450 1B1 [K07410; EC 1.14.14.1]
* MAP2K1 (710415): dual specificity mitogen-activated protein kinase kinase 1 [K04368; EC 2.7.12.2]
* PIK3CD (710552): phosphatidylinositol 4,5-bisphosphate 3-kinase catalytic subunit delta isoform isoform X1 [K00922; EC 2.7.1.153]
* HDAC4 (710797): histone deacetylase 4 isoform X6 [K11406; EC 3.5.1.98]
* CDC25A (710858): M-phase inducer phosphatase 1 isoform X2 [K06645; EC 3.1.3.48]
* SOCS1 (711180): suppressor of cytokine signaling 1 [K04694]
* PDGFRB (711353): platelet-derived growth factor receptor beta [K05089; EC 2.7.10.1]
* ERBB3 (711407): receptor tyrosine-protein kinase erbB-3 isoform X1 [K05084; EC 2.7.10.1]
* HDAC5 (711456): histone deacetylase 5 [K11406; EC 3.5.1.98]
* DNMT3B (711553): DNA (cytosine-5)-methyltransferase 3B isoform X1 [K17399; EC 2.1.1.37]
* SLC7A1 (712410): high affinity cationic amino acid transporter 1 [K13863]
* BRCA1 (712634): breast cancer type 1 susceptibility protein homolog [K10605; EC 2.3.2.27]
* FGFR3 (712829): fibroblast growth factor receptor 3 isoform X10 [K05094; EC 2.7.10.1]
* RPTOR (712848): regulatory-associated protein of mTOR isoform X1 [K07204]
* GLS2 (712962): glutaminase liver isoform, mitochondrial isoform X1 [K01425; EC 3.5.1.2]
* PABPN1 (713572): bcl-2-like protein 2 isoform X2 [K02163]
* SOS1 (713777): son of sevenless homolog 1 isoform X1 [K03099]
* NOTCH2 (713798): neurogenic locus notch homolog protein 2 precursor [K20994]
* FZD3 (713839): frizzled-3 precursor [K02329]
* E2F3 (713904): transcription factor E2F3 isoform X1 [K06620]
* CDC25C (714115): M-phase inducer phosphatase 3 isoform X1 [K05867; EC 3.1.3.48]
* E2F1 (714126): transcription factor E2F1 [K17454]
* PLCG2 (714173): 1-phosphatidylinositol 4,5-bisphosphate phosphodiesterase gamma-2 isoform X1 [K05859; EC 3.1.4.11]
* PRKCE (714533): protein kinase C epsilon type [K18050; EC 2.7.11.13]
* SHC4 (714611): SHC-transforming protein 4 [K17449]
* DDIT4 (715307): DNA damage-inducible transcript 4 protein [K08270]
* PIK3CB (716098): phosphatidylinositol 4,5-bisphosphate 3-kinase catalytic subunit beta isoform isoform X1 [K00922; EC 2.7.1.153]
* TP53 (716170): cellular tumor antigen p53 [K04451]
* PTGS2 (716671): prostaglandin G/H synthase 2 [K11987; EC 1.14.99.1]
* WNT3 (716909): proto-oncogene Wnt-3 [K00312]
* TNXB (716998): tenascin-X isoform X7 [K06252]
* CD44 (717204): CD44 antigen isoform X1 [K06256]
* EFNA4 (717315): ephrin-A4 isoform X2 [K05462]
* NOTCH4 (717323): neurogenic locus notch homolog protein 4 isoform X1 [K20996]
* EFNA3 (717373): ephrin-A3 precursor [K05462]
* ITGB3 (717379): integrin beta-3 [K06493]
* EFNA1 (717399): ephrin-A1 [K05462]
* CDC25B (717573): M-phase inducer phosphatase 2 isoform X6 [K05866; EC 3.1.3.48]
* HMGA2 (717721): high mobility group protein HMGI-C isoform X1 [K09283]
* ABCC1 (717857): multidrug resistance-associated protein 1 [K05665; EC 7.6.2.3]
* MDM2 (718284): E3 ubiquitin-protein ligase Mdm2 [K06643; EC 2.3.2.27]
* PRKCA (718412): protein kinase C alpha type [K02677; EC 2.7.11.13]
* ST14 (718848): suppressor of tumorigenicity 14 protein isoform X1 [K08670; EC 3.4.21.109]
* SHC1 (718982): SHC-transforming protein 1 [K06279]
* NOTCH3 (719119): neurogenic locus notch homolog protein 3 [K20995]
* CDKN1A (719199): cyclin-dependent kinase inhibitor 1 [K06625]
* PIM1 (719232): serine/threonine-protein kinase pim-1 [K04702; EC 2.7.11.1]
* HMOX1 (719266): heme oxygenase 1 [K00510; EC 1.14.14.18]
* PIK3R2 (719367): phosphatidylinositol 3-kinase regulatory subunit beta [K02649]
* STMN1 (719733): stathmin isoform X1 [K04381]
* PRKCG (720263): protein kinase C gamma type [K19663; EC 2.7.11.13]
* EFNA2 (721231): ephrin-A2 [K05462]
* MAP2K2 (721821): dual specificity mitogen-activated protein kinase kinase 2 isoform X1 [K04369; EC 2.7.12.2]
* CDCA5 (721998): sororin isoform X2 [K17390]
* UBE2I (722434): SUMO-conjugating enzyme UBC9 [K10577]
* ABL1 (722449): tyrosine-protein kinase ABL1 isoform X1 [K06619; EC 2.7.10.2]

Related pathways:
* Colorectal cancer; Glioma; Prostate cancer; Bladder cancer; Small cell lung cancer; Non-small cell lung cancer

References:
* Lee YS and Dutta A. MicroRNAs in cancer. Annu Rev Pathol 4:199-227 (2009) doi:10.1146/annurev.pathol.4.110807.092222
* Babashah S and Soleimani M. The oncogenic and tumour suppressive roles of microRNAs in cancer and apoptosis. Eur J Cancer 47:1127-37 (2011) doi:10.1016/j.ejca.2011.02.008
* Garzon R et al. MicroRNAs in Cancer. Annu Rev Med 60:167-79 (2009) doi:10.1146/annurev.med.59.053006.104707
* Chen PS et al. Dysregulation of microRNAs in cancer. J Biomed Sci 19:90 (2012) doi:10.1186/1423-0127-19-90
* Ling H et al. Principles of microRNA involvement in human cancers. Chin J Cancer 30:739-48 (2011) doi:10.5732/cjc.011.10243
* Iorio MV and Croce CM. MicroRNA dysregulation in cancer: diagnostics, monitoring and therapeutics. A comprehensive review. EMBO Mol Med 4:143-59 (2012) doi:10.1002/emmm.201100209
* Sayed D and Abdellatif M. MicroRNAs in development and disease. Physiol Rev 91:827-87 (2011) doi:10.1152/physrev.00006.2010
* Wang Q et al. MicroRNAs: novel biomarkers for lung cancer diagnosis, prediction and treatment. Exp Biol Med (Maywood) 237:227-35 (2012) doi:10.1258/ebm.2011.011192
* Song JH and Meltzer SJ. MicroRNAs in pathogenesis, diagnosis, and treatment of gastroesophageal cancers. Gastroenterology 143:35-47.e2 (2012) doi:10.1053/j.gastro.2012.05.003
* Chu Y et al. MiRNA s in oesophageal squamous cancer. Neth J Med 71:69-75 (2013)
* Kan T and Meltzer SJ. MicroRNAs in Barrett's esophagus and esophageal adenocarcinoma. Curr Opin Pharmacol 9:727-32 (2009) doi:10.1016/j.coph.2009.08.009
* Smith CM et al. MicroRNAs, development of Barrett's esophagus, and progression to esophageal adenocarcinoma. World J Gastroenterol 16:531-7 (2010) doi:10.3748/wjg.v16.i5.531
* Song S and Ajani JA. The role of microRNAs in cancers of the upper gastrointestinal tract. Nat Rev Gastroenterol Hepatol 10:109-18 (2013) doi:10.1038/nrgastro.2012.210
* Liu WH et al. Role of microRNAs in hepatitis B virus replication and pathogenesis. Biochim Biophys Acta 1809:678-85 (2011) doi:10.1016/j.bbagrm.2011.04.008
* Hrasovec S and Glavac D. MicroRNAs as Novel Biomarkers in Colorectal Cancer. Front Genet 3:180 (2012) doi:10.3389/fgene.2012.00180
* Liu H. MicroRNAs in breast cancer initiation and progression. Cell Mol Life Sci 69:3587-99 (2012) doi:10.1007/s00018-012-1128-9
* Li SD et al. The role of microRNAs in ovarian cancer initiation and progression. J Cell Mol Med 14:2240-9 (2010) doi:10.1111/j.1582-4934.2010.01058.x
* Zabolotneva AA et al. Characteristic patterns of microRNA expression in human bladder cancer. Front Genet 3:310 (2012) doi:10.3389/fgene.2012.00310
* Saini S et al. Diet, microRNAs and prostate cancer. Pharm Res 27:1014-26 (2010) doi:10.1007/s11095-010-0086-x
